Pentose phosphate pathway in Stenotrophomonas panacihumi JCM 16536
Subsystem of EMBL GEMs Stenotrophomonas panacihumi JCM 16536, a genome-scale metabolic model of Stenotrophomonas panacihumi JCM 16536. It holds 14 reactions and 13 genes.
The model file names no subsystems; reactions are grouped by the subsystem or pathway that their identifiers have in BiGG, VMH, KEGG or MetaCyc, so a group may be only a fragment of its pathway.

reaction | equation | compartment | EC | gene rule | PMID
G6PDH2r: Glucose 6-phosphate dehydrogenase | D-Glucose 6-phosphate + NADP+ ⇌ 6-phospho-D-glucono-1,5-lactone + H+ + NADPH | cytosol | 1.1.1.49 | WP_057643560.1 or WP_057645386.1 | -
PGL: 6-phosphogluconolactonase | 6-phospho-D-glucono-1,5-lactone + H2O → 6-Phospho-D-gluconate + H+ | cytosol | 3.1.1.31 | WP_057643568.1 | -
EDD: 6-phosphogluconate dehydratase | 6-Phospho-D-gluconate → 2-Dehydro-3-deoxy-D-gluconate 6-phosphate + H2O | cytosol | 4.2.1.12 | WP_057643572.1 or WP_057647761.1 | -
EDA: 2-dehydro-3-deoxy-phosphogluconate aldolase | 2-Dehydro-3-deoxy-D-gluconate 6-phosphate → Glyceraldehyde 3-phosphate + Pyruvate | cytosol | 4.1.2.55 | WP_057643575.1 | -
TALA: Transaldolase | Glyceraldehyde 3-phosphate + Sedoheptulose 7-phosphate ⇌ D-Erythrose 4-phosphate + D-Fructose 6-phosphate | cytosol | 2.2.1.2 | WP_057646027.1 | -
FBA3: Sedoheptulose 1,7-bisphosphate D-glyceraldehyde-3-phosphate-lyase | Sedoheptulose 1,7-bisphosphate ⇌ Dihydroxyacetone phosphate + D-Erythrose 4-phosphate | cytosol | 4.1.2.13 | - | -
TKT2: Transketolase | D-Erythrose 4-phosphate + D-Xylulose 5-phosphate ⇌ D-Fructose 6-phosphate + Glyceraldehyde 3-phosphate | cytosol | 2.2.1.1 | WP_057648362.1 | -
TKT1: Transketolase | Alpha-D-Ribose 5-phosphate + D-Xylulose 5-phosphate ⇌ Glyceraldehyde 3-phosphate + Sedoheptulose 7-phosphate | cytosol | 2.2.1.1 | WP_057648362.1 | -
PFK_3: Phosphofructokinase (s7p) | ATP + Sedoheptulose 7-phosphate → ADP + H+ + Sedoheptulose 1,7-bisphosphate | cytosol | 2.7.1.11 | WP_057648417.1 | -
GND: Phosphogluconate dehydrogenase | 6-Phospho-D-gluconate + NADP+ → CO2 + NADPH + D-Ribulose 5-phosphate | cytosol | 1.1.1.44 | WP_057647370.1 | -
RPE: Ribulose 5-phosphate 3-epimerase | D-Ribulose 5-phosphate ⇌ D-Xylulose 5-phosphate | cytosol | 5.1.3.1 | WP_057646969.1 | -
RPI: Ribose-5-phosphate isomerase | Alpha-D-Ribose 5-phosphate ⇌ D-Ribulose 5-phosphate | cytosol | 5.3.1.6 | WP_057642495.1 | -
G6PI: Glucose 6 phosphate isomerase | D-Glucose 6-phosphate ⇌ Beta D glucose 6 phosphate | cytosol | 5.3.1.9 | WP_057645917.1 | -
G6PBDH: Beta-D-Glucose-6-phosphate NADP+ 1-oxoreductase | NADP+ + Beta D glucose 6 phosphate → 6-phospho-D-glucono-1,5-lactone + H+ + NADPH | cytosol | 1.1.1.49 | WP_057643560.1 | -

Genes: WP_057643575.1, WP_057643572.1, WP_057647761.1, WP_057643560.1, WP_057645386.1, WP_057645917.1, WP_057647370.1, WP_057648417.1, WP_057643568.1, WP_057646969.1, WP_057642495.1, WP_057646027.1, WP_057648362.1